Organism: Tarenaya hassleriana
Source: MapMan bin assignment (PLAZA 5.0)

Component ASH2 (1):
THA.LOC104817914

Component RBL (1):
THA.LOC104804661

Component WDR5 (2):
THA.LOC104815938, THA.LOC104798430

Auxiliary component S2Lb (1):
THA.LOC104821325

MapMan bin: Chromatin organisation > post-translational histone modification > histone lysine methylation > COMPASS histone trimethylation complex
Identifier: 12.3.3.1
Parent bin: Chromatin organisation > post-translational histone modification > histone lysine methylation
Child terms with annotated genes: Chromatin organisation > post-translational histone modification > histone lysine methylation > COMPASS histone trimethylation complex > component ASH2 (1); Chromatin organisation > post-translational histone modification > histone lysine methylation > COMPASS histone trimethylation complex > component RBL (1); Chromatin organisation > post-translational histone modification > histone lysine methylation > COMPASS histone trimethylation complex > component WDR5 (2); Chromatin organisation > post-translational histone modification > histone lysine methylation > COMPASS histone trimethylation complex > auxiliary component S2Lb (1)
